One subsystem of EMBL GEMs Actinomycetospora chiangmaiensis DSM 45062, a genome-scale metabolic model of Actinomycetospora chiangmaiensis DSM 45062: 11 reactions and 14 genes.
The model file names no subsystems; reactions are grouped by the subsystem or pathway that their identifiers have in BiGG, VMH, KEGG or MetaCyc, so a group may be only a fragment of its pathway.

1. Allantoate amidinohydrolase  reversible, EC 3.5.3.4
   Allantoate + H2O ⇌ (-)-Ureidoglycolate + Urea  (cytosol)
   Genes: WP_018331025.1

2. Phosphoribosylpyrophosphate synthetase, EC 2.7.6.1
   ATP + Alpha-D-Ribose 5-phosphate ⇌ AMP + H+ + 5-Phospho-alpha-D-ribose 1-diphosphate  (cytosol)
   Genes: WP_026204843.1

3. ATP phosphoribosyltransferase, EC 2.4.2.17
   ATP + 5-Phospho-alpha-D-ribose 1-diphosphate → Diphosphate + 1-(5-Phosphoribosyl)-ATP  (cytosol)
   Genes: WP_018333507.1

4. Phosphoribosyl-ATP pyrophosphatase, EC 3.6.1.31
   H2O + 1-(5-Phosphoribosyl)-ATP → H+ + Diphosphate + 1-(5-Phosphoribosyl)-AMP  (cytosol)
   Genes: WP_084682025.1

5. Phosphoribosyl-AMP cyclohydrolase, EC 3.5.4.19
   H2O + 1-(5-Phosphoribosyl)-AMP → 1-(5-Phosphoribosyl)-5-[(5-phosphoribosylamino)methylideneamino]imidazole-4-carboxamide  (cytosol)
   Genes: WP_018333703.1

6. 1-(5-phosphoribosyl)-5-[(5-phosphoribosylamino)methylideneamino)imidazole-4-carboxamide isomerase, EC 5.3.1.16
   1-(5-Phosphoribosyl)-5-[(5-phosphoribosylamino)methylideneamino]imidazole-4-carboxamide ⇌ 5-[(5-phospho-1-deoxyribulos-1-ylamino)methylideneamino]-1-(5-phosphoribosyl)imidazole-4-carboxamide  (cytosol)
   Genes: WP_084682073.1

7. Imidazole-glycerol-3-phosphate synthase, EC 4.1.3.-
   L-Glutamine + 5-[(5-phospho-1-deoxyribulos-1-ylamino)methylideneamino]-1-(5-phosphoribosyl)imidazole-4-carboxamide → 5-Amino-1-(5-Phospho-D-ribosyl)imidazole-4-carboxamide + D-erythro-1-(Imidazol-4-yl)glycerol 3-phosphate + L-Glutamate + H+  (cytosol)
   Genes: WP_026204743.1

8. Imidazoleglycerol-phosphate dehydratase, EC 4.2.1.19
   D-erythro-1-(Imidazol-4-yl)glycerol 3-phosphate → H2O + 3-(Imidazol-4-yl)-2-oxopropyl phosphate  (cytosol)
   Genes: WP_026204744.1

9. Histidinol-phosphate transaminase, EC 2.6.1.9
   L-Glutamate + 3-(Imidazol-4-yl)-2-oxopropyl phosphate → 2-Oxoglutarate + L-Histidinol phosphate  (cytosol)
   Genes: WP_018331782.1 or WP_018331820.1 or WP_018333715.1

10. Histidinol-phosphatase, EC 3.1.3.15
   H2O + L-Histidinol phosphate → L-Histidinol + Phosphate  (cytosol)
   Genes: WP_018332733.1 or WP_018333939.1

11. Histidinol dehydrogenase, EC 1.1.1.23
   H2O + L-Histidinol + 2 NAD+ → 3 H+ + L-Histidine + 2 NADH  (cytosol)
   Genes: WP_018333716.1

Genes: WP_018331025.1, WP_018333507.1, WP_018333716.1, WP_018332733.1, WP_018333939.1, WP_018331782.1, WP_018331820.1, WP_018333715.1, WP_026204743.1, WP_026204744.1, WP_018333703.1, WP_084682025.1, WP_084682073.1, WP_026204843.1

Subsystem: Histidine metabolism